L-methionine biosynthesis via salvage pathway in Candidatus Cryosericum terrychapinii

Class: Amino-acid biosynthesis. Proteins placed by automatic annotation (unreviewed entries).

Sub-pathway: L-methionine from S-methyl-5-thio-alpha-D-ribose 1-phosphate
Step 1 of 6: S-methyl-5-thioribose-1-phosphate isomerase (EC 5.3.1.23). Genes: mtnA (SMC7_03600, A0A398CUH8)
  5-(methylsulfanyl)-alpha-D-ribose 1-phosphate = 5-(methylsulfanyl)-D-ribulose 1-phosphate [RHEA:19989]
